One subsystem of EMBL GEMs Streptobacillus felis 131000547, a genome-scale metabolic model of Streptobacillus felis 131000547: 9 reactions and 1 gene.
The model file names no subsystems; reactions are grouped by the subsystem or pathway that their identifiers have in BiGG, VMH, KEGG or MetaCyc, so a group may be only a fragment of its pathway.

- H2O + Nicotinamide adenine dinucleotide + Benzaldehyde → 2 H+ + Nicotinamide adenine dinucleotide - reduced + Benzoate in the cytosol. Benzaldehyde dehydrogenase (EC 1.2.1.29), encoded by WP_082762597.1.
- ATP + Coenzyme A + 4 H+ + Benzoate → AMP + Diphosphate + Benzoyl-CoA in the cytosol. Benzoate CoA ligase (EC 6.2.1.25), no gene assigned.
- Coenzyme A + 4 H+ + O-Succinylbenzoyl-CoA ⇌ Succinyl-CoA + Benzoyl-CoA in the cytosol. Benzoylsuccinyl-CoA thiolase, no gene assigned.
- Succinyl-CoA + Benzylsuccinate ⇌ Succinate + Benzylsuccinyl-CoA in the cytosol. Benzylsuccinate CoA-transferase (EC 2.8.3.15), no gene assigned.
- Flavin adenine dinucleotide reduced + E-Phenylitaconyl-CoA → Flavin adenine dinucleotide oxidized + Benzylsuccinyl-CoA in the cytosol. Benzylsuccinyl-CoA dehydrogenase, no gene assigned.
- Fumarate + Toluene ⇌ Benzylsuccinate in the cytosol. Benzylsuccinate synthase (EC 4.1.99.11), no gene assigned.
- H2O + E-Phenylitaconyl-CoA ⇌ (Hydroxymethylphenyl)succinyl-CoA in the cytosol. Phenylitaconyl-CoA hydratase (EC 4.2.1.-), no gene assigned.
- Nicotinamide adenine dinucleotide + (Hydroxymethylphenyl)succinyl-CoA ⇌ H+ + Nicotinamide adenine dinucleotide - reduced + O-Succinylbenzoyl-CoA in the cytosol. 2-[hydroxy(phenyl)methyl]-succinyl-CoA dehydrogenase, no gene assigned.
- H2O + Nicotinamide adenine dinucleotide + 4-Hydroxybenzaldehyde → 4-Hydroxybenzoate + 2 H+ + Nicotinamide adenine dinucleotide - reduced in the cytosol. VNDH 2 (EC 1.2.1.64), encoded by WP_082762597.1.

Subsystem: Aromatic Compound degradation